Reactions with no subsystem in Myxococcus fulvus HW 1
Subsystem of EMBL GEMs Myxococcus fulvus HW 1, a genome-scale metabolic model of Myxococcus fulvus HW 1. It holds 28 reactions and 24 genes.

reaction | equation | compartment | EC | gene rule | PMID
Alcohol dehydrogenase (propanol) | NAD+ + 1-Propanol <-> H+ + NADH + Propanal | cytosol | 1.1.1.202 | WP_013939461.1 or WP_043713733.1 | -
Arsenate reductase (thioredoxin) | Arsenate + Reduced thioredoxin -> Arsenite + H2O + Oxidized thioredoxin | cytosol | 1.20.4.4 | WP_013941005.1 | -
CYSS2 | O-Acetyl-L-serine + Thiosulfate -> Acetate + S-Sulfo-L-cysteine | cytosol | 2.5.1.47 | WP_043710919.1 | -
3 hydroxyacyl CoA dehydratase  3 hydroxydodecanoyl CoA | (S)-3-Hydroxydodecanoyl-CoA <-> H2O + Trans Dodec 2 enoyl CoA | cytosol | - | WP_013940381.1 | -
Glutaredoxin reductase | Glutaredoxin (oxidized) + 2 Reduced glutathione -> Glutaredoxin (reduced) + Oxidized glutathione | cytosol | 1.8.4.2 | WP_013938621.1 or WP_013941459.1 | -
3 hydroxyacyl CoA dehydrogenase  acetoacetyl CoA | Acetoacetyl-CoA + H+ + NADH <-> NAD+ + S 3 Hydroxybutyryl CoA | cytosol | - | WP_043711317.1 or WP_043711909.1 | -
3 hydroxyacyl CoA dehydratase  3 hydroxybutanoyl CoA | S 3 Hydroxybutyryl CoA <-> Crotonoyl-CoA + H2O | cytosol | - | WP_013940381.1 | -
HOPNTAL3 | 4-Hydroxy-2-oxopentanoate -> Acetaldehyde + Pyruvate | cytosol | 4.1.3.39 | - | -
Alcohol dehydrogenase (ethanol, NADP) | Acetaldehyde + H+ + NADPH -> Ethanol + NADP+ | cytosol | 1.1.1.71 | WP_043710134.1 | -
IMP cyclohydrolase | 5-Formamido-1-(5-phospho-D-ribosyl)imidazole-4-carboxamide -> H2O + IMP | cytosol | 3.5.4.10 | WP_013939490.1 | -
Acetohydroxy acid isomeroreductase | (S)-2-Acetolactate + H+ + NADPH -> (R)-2,3-Dihydroxy-3-methylbutanoate + NADP+ | cytosol | 1.1.1.86 | - | -
3-ketoacyl-CoA thiolase | 3-Oxohexanoyl-CoA + CoA -> Acetyl-CoA + Butanoyl-CoA | cytosol | 2.3.1.9 | WP_013940419.1 or WP_013941892.1 | -
Hydroxymethylglutaryl CoA synthase (ir) | Acetoacetyl-CoA + Acetyl-CoA + H2O -> CoA + H+ + Hydroxymethylglutaryl CoA | cytosol | 2.3.3.10 | WP_013939324.1 or WP_013940877.1 | -
Hydroxymethylglutaryl CoA reductase (ir) | 2 H+ + 2 NADPH + Hydroxymethylglutaryl CoA -> CoA + 2 NADP+ + R Mevalonate | cytosol | 1.1.1.34 | WP_013941565.1 | -
3-ketoacyl-CoA thiolase | 3-Oxooctanoyl-CoA + CoA -> Acetyl-CoA + Hexanoyl-CoA (n-C6:0CoA) | cytosol | 2.3.1.9 | WP_013941892.1 | -
3-ketoacyl-CoA thiolase | 3-Oxodecanoyl-CoA + CoA -> Acetyl-CoA + Octanoyl-CoA (n-C8:0CoA) | cytosol | 2.3.1.9 | WP_013941892.1 | -
3-ketoacyl-CoA thiolase | 3-Oxododecanoyl-CoA + CoA -> Acetyl-CoA + Decanoyl-CoA (n-C10:0CoA) | cytosol | 2.3.1.9 | WP_013941892.1 | -
3-ketoacyl-CoA thiolase | 3-Oxotetradecanoyl-CoA + CoA -> Acetyl-CoA + Dodecanoyl-CoA (n-C12:0CoA) | cytosol | 2.3.1.9 | WP_013941892.1 | -
3-ketoacyl-CoA thiolase | 3-Oxohexadecanoyl-CoA + CoA -> Acetyl-CoA + Tetradecanoyl-CoA (n-C14:0CoA) | cytosol | 2.3.1.9 | WP_013941892.1 | -
Phosphoglycerate kinase | 3-Phospho-D-glyceroyl phosphate + ADP <-> 3-Phospho-D-glycerate + ATP | cytosol | - | WP_013939395.1 | -
Phosphoglycerate mutase | 3-Phospho-D-glycerate <-> D-Glycerate 2-phosphate | cytosol | 5.4.2.12 | WP_013939146.1 | -
Oxygen Independent coproporphyrinogen-III oxidase | 2 S-Adenosyl-L-methionine + Coproporphyrinogen III + 2 NADPH + 2 Ferredoxin (oxidized form 4:2) -> 2 CO2 + 2 5'-Deoxyadenosine + 2 H+ + 2 L-Methionine + 2 NADP+ + Protoporphyrinogen IX + 2 Ferredoxin (reduced form 4:2) | cytosol | - | WP_013939468.1 | -
Ferredoxin : nadp reductase | H+ + NADH + 2 NADP+ + Ferredoxin (reduced form 4:2) -> NAD+ + 2 NADPH + Ferredoxin (oxidized form 4:2) | cytosol | - | WP_043711989.1 | -
Biomass reaction | 0.000215957 10-Formyltetrahydrofolate + 0.497466 L-Alanine + 0.000215957 S-Adenosyl-L-methionine + 0.286451 L-Arginine + 0.233442 L-Asparagine + 0.233442 L-Aspartate + 52.4155 ATP + 0.00504062 Calcium + 0.00504062 Chloride + 0.000557809 CoA + 9.68419e-05 Co2+ + 0.129292 CTP + 0.000686609 Cu2+ + 0.0886878 L-Cysteine + 0.0253397 DATP + 0.0261638 DCTP + 0.0261638 DGTP + 0.0253397 DTTP + 0.000215957 FAD + 0.00650293 Fe2+ + 0.00756142 Fe3+ + 0.254849 L-Glutamine + 0.254849 L-Glutamate + 0.59329 Glycine + 0.208303 GTP + 47.0666 H2O + 0.0917461 L-Histidine + 0.281354 L-Isoleucine + 0.189029 Potassium + 0.436303 L-Leucine + 0.332324 L-Lysine + 0.148832 L-Methionine + 0.00840103 Magnesium + 0.000215957 5,10-Methylenetetrahydrofolate + 0.000669178 Mn2+ + 9.68419e-05 Menaquinol 8 + 0.00177318 NAD+ + 0.000432883 NADP+ + 0.179414 L-Phenylalanine + 0.214074 L-Proline + 0.000215957 Pyridoxal 5'-phosphate + 0.000215957 Riboflavin + 0.208977 L-Serine + 0.004201 Sulfate + 0.000215957 5,6,7,8-Tetrahydrofolate + 0.000215957 Thiamine diphosphate + 0.245675 L-Threonine + 0.0550478 L-Tryptophan + 0.133541 L-Tyrosine + 0.0968419 Undecaprenyl-diphospho-N-acetylmuramoyl-(N-acetylglucosamine)-L-ala-D-glu-meso-2,6-diaminopimeloyl-D-ala-D-ala + 0.139553 UTP + 0.409798 L-Valine + 0.000330231 Zinc -> 52.2462 ADP + 52.2462 H+ + 52.242 Phosphate + 0.749462 Diphosphate | cytosol | - | - | -
Cysteine lyase (nadph) | L-Cysteine + H+ + NADPH -> L-Alanine + Hydrogen sulfide + NADP+ | cytosol | - | WP_013935285.1 | -
Cystathionine g lyase | H2O + L Cystathionine -> 2-Oxobutanoate + L-Cysteine + Ammonium | cytosol | - | WP_013938632.1 | -
O succinylhomoserine lyase  L cysteine | L-Cysteine + O-Succinyl-L-homoserine -> H+ + Succinate + L Cystathionine | cytosol | - | WP_043709216.1 | -
Cystathionine b lyase | H2O + L Cystathionine -> L-Homocysteine + Ammonium + Pyruvate | cytosol | - | WP_013935863.1 | -

Genes: WP_043710134.1, WP_013939461.1, WP_043713733.1, WP_013941005.1, WP_013939468.1, WP_013935285.1, WP_043710919.1, WP_013938632.1, WP_013935863.1, WP_013940381.1, WP_043711989.1, WP_013938621.1, WP_013941459.1, WP_043711317.1, WP_043711909.1, WP_013941565.1, WP_013939324.1, WP_013940877.1, WP_013939490.1, WP_013940419.1, WP_013941892.1, WP_013939395.1, WP_013939146.1, WP_043709216.1